One subsystem of EMBL GEMs Flavobacterium haoranii DSM 22807, a genome-scale metabolic model of Flavobacterium haoranii DSM 22807: 11 reactions and 6 genes.
The model file names no subsystems; reactions are grouped by the subsystem or pathway that their identifiers have in BiGG, VMH, KEGG or MetaCyc, so a group may be only a fragment of its pathway.

- ATP + Formate + 5,6,7,8-Tetrahydrofolate -> 10-Formyltetrahydrofolate + ADP + Phosphate in the cytosol. Formate-tetrahydrofolate ligase (EC 6.3.4.3), encoded by WP_072780432.1.
- H2O + 5,10-Methenyltetrahydrofolate <-> 10-Formyltetrahydrofolate + H+ in the cytosol. Methenyltetrahydrofolate cyclohydrolase (EC 3.5.4.9), encoded by WP_072780432.1.
- Glycolaldehyde + H2O + NAD+ -> Glycolate + 2 H+ + NADH in the cytosol. Glycolaldehyde dehydrogenase (EC 1.2.1.21), no gene assigned.
- ATP + 2 Amino 4 hydroxy 6 hydroxymethyl 7 8 dihydropteridine -> AMP + H+ + 2 Amino 4 hydroxy 6 hydroxymethyl 7 8 dihydropteridine diphosphate in the cytosol. 2-amino-4-hydroxy-6-hydroxymethyldihydropteridine diphosphokinase, no gene assigned.
- 4-Aminobenzoate + 2 Amino 4 hydroxy 6 hydroxymethyl 7 8 dihydropteridine diphosphate -> Dihydropteroate + Diphosphate in the cytosol. Dihydropteroate synthase (EC 2.5.1.15), encoded by WP_072785245.1.
- 5,10-Methylenetetrahydrofolate + NADP+ <-> 5,10-Methenyltetrahydrofolate + NADPH in the cytosol. Methylenetetrahydrofolate dehydrogenase (NADP) (EC 1.5.1.5), encoded by WP_072780432.1.
- H2O + 5,10-Methenyltetrahydrofolate -> 5-Formyltetrahydrofolate + H+ in the cytosol. Tetrahydrofolate aminomethyltransferase (EC 2.1.2.10), encoded by WP_072785336.1.
- 5-Formyltetrahydrofolate + ATP -> ADP + 5,10-Methenyltetrahydrofolate + Phosphate in the cytosol. 5 formethyltetrahydrofolate cyclo ligase (EC 6.3.3.2), encoded by WP_072782080.1.
- 2 H+ + 5,10-Methylenetetrahydrofolate + NADPH -> 5-Methyltetrahydrofolate + NADP+ in the cytosol. 5 10 methylenetetrahydrofolatereductase  NADPH (EC 1.5.1.20), encoded by WP_072781602.1.
- 7,8-Dihydrofolate + NADP+ <-> NADPH + Folate in the cytosol. Dihydrofolate reductase, encoded by WP_072783375.1.
- NADPH + Folate -> 7,8-Dihydrofolate + NADP+ in the cytosol. Folate reductase (EC 1.5.1.3), encoded by WP_072783375.1.

Genes: WP_072783375.1, WP_072785245.1, WP_072782080.1, WP_072780432.1, WP_072781602.1, WP_072785336.1

Subsystem: Folate Metabolism